Pathway: Cyanoamino acid metabolism - Cutibacterium acnes TypeIA2 P.acn31
KEGG pathway pax00460
Organism: Cutibacterium acnes TypeIA2 P.acn31 (Prokaryotes > Bacteria > Actinomycetota > Cutibacterium)
Genes are placed on KEGG's reference pathway by orthology. The organism may not use every step.
Class: Metabolism > Metabolism of other amino acids

[Reactions]
L-Asparagine => L-Aspartate. L-Asparagine + H2O <=> L-Aspartate + Ammonia (R00485, EC 3.5.1.1). Catalysed by L-asparaginase: TIA2EST36_01825; L-asparaginase / beta-aspartyl-peptidase: TIA2EST36_10270, TIA2EST36_10275.
Glycine <=> L-Serine. 5,10-Methylenetetrahydrofolate + Glycine + H2O <=> Tetrahydrofolate + L-Serine (R00945, EC 2.1.2.1). Catalysed by glycine hydroxymethyltransferase: TIA2EST36_01835.
